EMBL GEMs Bacillus cellulosilyticus DSM 2522: Transport
Organism: Bacillus cellulosilyticus DSM 2522
86 reactions and 79 genes.
The model file names no subsystems; reactions are grouped by the subsystem or pathway that their identifiers have in BiGG, VMH, KEGG or MetaCyc, so a group may be only a fragment of its pathway.

reaction | equation | compartment | EC | gene rule | PMID
2HXMPt6: 2  hydroxymethyl phenol transport inout via proton symport | H+ [extracellular space] + 2 Hydroxymethyl phenol [extracellular space] ⇌ H+ [cytosol] + 2 Hydroxymethyl phenol [cytosol] | several | - | - | -
2PGLYCt6: 2 Phosphoglycolate transport inout via proton symport | H+ [extracellular space] + 2-Phosphoglycolate [extracellular space] ⇌ 2-Phosphoglycolate [cytosol] + H+ [cytosol] | several | - | - | -
5MTRt2: 5 Methylthio D ribose transport inout via proton symport | 5-Methylthio-D-ribose [extracellular space] + H+ [extracellular space] ⇌ 5-Methylthio-D-ribose [cytosol] + H+ [cytosol] | several | - | - | -
ABTt_1: L arabinitol transport via passive diffusion | L Arabinitol [extracellular space] ⇌ L Arabinitol [cytosol] | several | - | - | -
AGMPTRCtpp: Agmatine/putrescine antiporter (periplasm) | Putrescine [cytosol] + Agmatine [periplasm] ⇌ Agmatine [cytosol] + Putrescine [periplasm] | several | - | WP_013488623.1 | -
ARBabc: L-arabinose transport via ABC system | ATP [cytosol] + H2O [cytosol] + L-Arabinose [extracellular space] → ADP [cytosol] + L-Arabinose [cytosol] + H+ [cytosol] + Phosphate [cytosol] | several | 3.6.3.17 | WP_013487723.1 and WP_013487724.1 and WP_013487725.1 | -
ARBTpts: Arbutin transport via PEPPyr PTS | Phosphoenolpyruvate [cytosol] + Arbutin [extracellular space] → Arbutin 6-phosphate [cytosol] + Pyruvate [cytosol] | several | - | - | -
BALAt2r: Beta Alanine transport in via proton symport | Beta-Alanine [extracellular space] + H+ [extracellular space] → Beta-Alanine [cytosol] + H+ [cytosol] | several | - | WP_013488623.1 | -
BUTSabc: Butanesulfonate transport via ABC system | ATP [cytosol] + H2O [cytosol] + Butanesulfonate [extracellular space] → ADP [cytosol] + H+ [cytosol] + Phosphate [cytosol] + Butanesulfonate [cytosol] | several | - | WP_013487842.1 and WP_013487843.1 and WP_013489901.1 | -
CAt4: Calcium transport inout via proton antiporter | Calcium [cytosol] + H+ [extracellular space] ⇌ H+ [cytosol] + Calcium [extracellular space] | several | - | WP_013487355.1 | -
CD2abc1: Cadmium transport out via ABC system | ATP [cytosol] + Cadmium [cytosol] + H2O [cytosol] → ADP [cytosol] + H+ [cytosol] + Phosphate [cytosol] + Cadmium [extracellular space] | several | 3.6.3.46 | WP_013486817.1 or WP_013490674.1 | -
CD2t4: Cadminum transport out via antiport | Cadmium [cytosol] + H+ [extracellular space] + Potassium [extracellular space] → H+ [cytosol] + Potassium [cytosol] + Cadmium [extracellular space] | several | - | WP_013490561.1 | -
COabc: Cobalt transport via ABC system | ATP [cytosol] + H2O [cytosol] + Co2+ [extracellular space] → ADP [cytosol] + Co2+ [cytosol] + H+ [cytosol] + Phosphate [cytosol] | several | - | WP_013487531.1 and WP_013487533.1 and WP_041808130.1 | -
CSNt2: Cytosine transport in via proton symport | Cytosine [extracellular space] + H+ [extracellular space] → Cytosine [cytosol] + H+ [cytosol] | several | - | WP_013487701.1 | -
Cut1: Copper export via ATPase | ATP [cytosol] + Cu2+ [cytosol] + H2O [cytosol] → ADP [cytosol] + H+ [cytosol] + Phosphate [cytosol] + Cu2+ [extracellular space] | several | 3.6.3.4 | WP_013488980.1 or WP_013490059.1 | -
CYTDt2: Cytidine transport in via proton symport | Cytidine [extracellular space] + H+ [extracellular space] → Cytidine [cytosol] + H+ [cytosol] | several | - | WP_013487220.1 | -
DALAt2r: D-alanine transport via proton symport | D-Alanine [extracellular space] + H+ [extracellular space] ⇌ D-Alanine [cytosol] + H+ [cytosol] | several | - | WP_013488623.1 or WP_013490709.1 | -
DDCAt2pp: Dodecanoate transport via proton symport | Dodecanoate (n-C12:0) [periplasm] + H+ [periplasm] → Dodecanoate (n-C12:0) [cytosol] + H+ [cytosol] | several | - | - | -
DEXTRINt2: Dextrin transport in via proton symport | H+ [extracellular space] + Dextrin [extracellular space] → H+ [cytosol] + Dextrin [cytosol] | several | - | - | -
DSERt2: D-serine transport via proton symport | H+ [extracellular space] + D-Serine [extracellular space] ⇌ H+ [cytosol] + D-Serine [cytosol] | several | - | WP_013488623.1 or WP_013490709.1 | -
FE2abc: Iron (II) transport via ABC system | ATP [cytosol] + H2O [cytosol] + Fe2+ [extracellular space] → ADP [cytosol] + Fe2+ [cytosol] + H+ [cytosol] + Phosphate [cytosol] | several | - | WP_013490869.1 | -
FE3t: Ferric iron uptake, plasma membrane | Fe3+ [extracellular space] → Fe3+ [cytosol] | several | - | WP_081457315.1 | -
GALURt2r: D-galacturonate transport via proton symport, reversible | D-Galacturonate [extracellular space] + H+ [extracellular space] ⇌ D-Galacturonate [cytosol] + H+ [cytosol] | several | - | WP_013487090.1 | -
GAMpts: D-glucosamine transport via PEP:Pyr PTS | Phosphoenolpyruvate [cytosol] + D-Glucosamine [extracellular space] → D-Glucosamine 6-phosphate [cytosol] + Pyruvate [cytosol] | several | - | WP_013488374.1 and WP_013489724.1 and WP_013489725.1 | -
GLCNt2ir: D gluconate transport via proton symport | H+ [extracellular space] + D Gluconate [extracellular space] → H+ [cytosol] + D Gluconate [cytosol] | several | - | - | -
GLCpts: D-glucose transport via PEP:Pyr PTS | Phosphoenolpyruvate [cytosol] + D-Glucose [extracellular space] → D-Glucose 6-phosphate [cytosol] + Pyruvate [cytosol] | several | - | (WP_013488374.1 and WP_013490162.1) or (WP_013489724.1 and WP_013489725.1 and WP_013490162.1) | -
GLCURt2r: D-glucuronate transport via proton symport, reversible | D-Glucuronate [extracellular space] + H+ [extracellular space] ⇌ D-Glucuronate [cytosol] + H+ [cytosol] | several | - | WP_013487090.1 | -
GLNabc: L-glutamine transport via ABC system | ATP [cytosol] + H2O [cytosol] + L-Glutamine [extracellular space] → ADP [cytosol] + L-Glutamine [cytosol] + H+ [cytosol] + Phosphate [cytosol] | several | 3.6.3.21 | WP_013490693.1 and WP_013490694.1 and WP_013490695.1 | -
GLUabc: L-glutamate transport via ABC system | ATP [cytosol] + H2O [cytosol] + L-Glutamate [extracellular space] → ADP [cytosol] + L-Glutamate [cytosol] + H+ [cytosol] + Phosphate [cytosol] | several | 3.6.3.21 | WP_013490694.1 and WP_013490695.1 | -
GLUt2r: L glutamate transport via proton symport  reversible | L-Glutamate [extracellular space] + H+ [extracellular space] ⇌ L-Glutamate [cytosol] + H+ [cytosol] | several | - | WP_013488872.1 | -
GLUCAN2abc: Glucan transport via ATP transporter | ATP [cytosol] + H2O [cytosol] + Beta-1,3/1,4-glucan (Barley, n=6, Glc beta1->3,4 Glc) [extracellular space] → ADP [cytosol] + H+ [cytosol] + Phosphate [cytosol] + Beta-1,3/1,4-glucan (Barley, n=6, Glc beta1->3,4 Glc) [cytosol] | several | - | - | -
GLUCANabc: Glucan transport via ATP transporter | ATP [cytosol] + H2O [cytosol] + Beta-1,3/1,4-glucan (Barley, n=4, Glc beta1->3,4 Glc) [extracellular space] → ADP [cytosol] + H+ [cytosol] + Phosphate [cytosol] + Beta-1,3/1,4-glucan (Barley, n=4, Glc beta1->3,4 Glc) [cytosol] | several | - | - | -
GLUt4: Na+/glutamate symport | L-Glutamate [extracellular space] + Sodium [extracellular space] → L-Glutamate [cytosol] + Sodium [cytosol] | several | - | WP_013488872.1 | -
GLYBabc: Glycine betaine transport via ABC system | ATP [cytosol] + H2O [cytosol] + Glycine betaine [extracellular space] → ADP [cytosol] + Glycine betaine [cytosol] + H+ [cytosol] + Phosphate [cytosol] | several | - | WP_013486949.1 and WP_013486950.1 and WP_013489586.1 | -
GLYBt2r: Glycine betaine transport via proton symport, reversible | Glycine betaine [extracellular space] + H+ [extracellular space] ⇌ Glycine betaine [cytosol] + H+ [cytosol] | several | - | WP_013489251.1 | -
GLYC3Pabc: Sn-Glycerol 3-phosphate transport via ABC system | ATP [cytosol] + H2O [cytosol] + Glycerol 3-phosphate [extracellular space] → ADP [cytosol] + Glycerol 3-phosphate [cytosol] + H+ [cytosol] + Phosphate [cytosol] | several | 3.6.3.20 | (WP_013487622.1 and WP_013487623.1 and WP_041808636.1) or (WP_013488043.1 and WP_013489547.1 and WP_013490361.1 and WP_013490362.1) | -
HDCAt2pp: Hexadecanoate transport via proton symport | H+ [periplasm] + Hexadecanoate (n-C16:0) [periplasm] → H+ [cytosol] + Hexadecanoate (n-C16:0) [cytosol] | several | - | WP_013488370.1 | -
HGt: Mercury transport | Hg2+ [extracellular space] ⇌ Hg2+ [cytosol] | several | - | WP_013488979.1 | -
HISt2r: L histidine reversible transport via proton symport | H+ [extracellular space] + L-Histidine [extracellular space] ⇌ H+ [cytosol] + L-Histidine [cytosol] | several | - | WP_013488623.1 | -
HQNt6: Hydroquinone transport inout via proton symport | H+ [extracellular space] + Hydroquinone [extracellular space] ⇌ H+ [cytosol] + Hydroquinone [cytosol] | several | - | - | -
ID3ACALDt: Indoleacetaldehyde transport  extracellular | Indole 3 acetaldehyde [cytosol] ⇌ Indole 3 acetaldehyde [extracellular space] | several | - | - | -
ILEt2r: L isoleucine reversible transport via proton symport | H+ [extracellular space] + L-Isoleucine [extracellular space] ⇌ H+ [cytosol] + L-Isoleucine [cytosol] | several | - | WP_013489829.1 | -
Kt1: Potassium transport via uniport (facilitated diffusion) | Potassium [extracellular space] → Potassium [cytosol] | several | - | WP_013489947.1 | -
LACpts: Lactose transport via PEP:Pyr PTS | Phosphoenolpyruvate [cytosol] + Lactose [extracellular space] → Pyruvate [cytosol] + Lactose-6-phosphate [cytosol] | several | - | - | -
LCTSabc: Lactose transport via ABC system (import) | ATP [cytosol] + H2O [cytosol] + Lactose [extracellular space] → ADP [cytosol] + H+ [cytosol] + Lactose [cytosol] + Phosphate [cytosol] | several | - | (WP_013487949.1 and WP_013487950.1 and WP_013487951.1) or (WP_013489746.1 and WP_013490367.1 and WP_013490368.1) | -
LEUt2r: L leucine reversible transport via proton symport | H+ [extracellular space] + L-Leucine [extracellular space] ⇌ H+ [cytosol] + L-Leucine [cytosol] | several | - | WP_013489829.1 | -
L_LACt3: L LACt3 | L-Lactate [cytosol] + H+ [extracellular space] → H+ [cytosol] + L-Lactate [extracellular space] | several | - | WP_013488844.1 | -
LMN2abc: Laminoribiose transport via ABC-transporter | ATP [cytosol] + H2O [cytosol] + Laminaribiose [extracellular space] → ADP [cytosol] + H+ [cytosol] + Phosphate [cytosol] + Laminaribiose [cytosol] | several | - | - | -
MALt10: Malate HNa lactate antiporter | L-Lactate [cytosol] + Sodium [cytosol] + 2 H+ [extracellular space] + L-Malate [extracellular space] → 2 H+ [cytosol] + L-Malate [cytosol] + L-Lactate [extracellular space] + Sodium [extracellular space] | several | - | WP_013490042.1 | -
MALTabc: Maltose transport via ABC system | ATP [cytosol] + H2O [cytosol] + Maltose [extracellular space] → ADP [cytosol] + H+ [cytosol] + Maltose [cytosol] + Phosphate [cytosol] | several | 3.6.3.19 | (WP_013487108.1 and WP_013487179.1 and WP_041808109.1) or (WP_013488043.1 and WP_013489547.1 and WP_013490361.1 and WP_013490362.1) | -
MALTHPabc | ATP [cytosol] + H2O [cytosol] + Maltoheptaose [extracellular space] → ADP [cytosol] + H+ [cytosol] + Maltoheptaose [cytosol] + Phosphate [cytosol] | several | - | - | -
MANTTRabc: Mannotetraose transport via ABC transporter | ATP [cytosol] + H2O [cytosol] + Mannotetraose [extracellular space] → ADP [cytosol] + H+ [cytosol] + Phosphate [cytosol] + Mannotetraose [cytosol] | several | - | - | -
METabc: L-methionine transport via ABC system | ATP [cytosol] + H2O [cytosol] + L-Methionine [extracellular space] → ADP [cytosol] + H+ [cytosol] + L-Methionine [cytosol] + Phosphate [cytosol] | several | - | WP_013490012.1 and WP_013490013.1 and WP_013490014.1 | -
METSabc: L methionine S oxide transport via ABC system | ATP [cytosol] + H2O [cytosol] + L Methionine S oxide [extracellular space] → ADP [cytosol] + H+ [cytosol] + Phosphate [cytosol] + L Methionine S oxide [cytosol] | several | - | WP_013490012.1 and WP_013490013.1 and WP_013490014.1 | -
MGt5: Magnesium transport in/out via permease (no H+) | Magnesium [extracellular space] → Magnesium [cytosol] | several | - | WP_013486955.1 | -
MNabc: Manganese transport via ABC system | ATP [cytosol] + H2O [cytosol] + Mn2+ [extracellular space] → ADP [cytosol] + H+ [cytosol] + Mn2+ [cytosol] + Phosphate [cytosol] | several | 3.6.3.35 | WP_013488338.1 or (WP_013488232.1 and WP_013488233.1) | -
MSO3abc: Methanesulfonate transport via ABC system | ATP [cytosol] + H2O [cytosol] + Methanesulfonate [extracellular space] → ADP [cytosol] + H+ [cytosol] + Methanesulfonate [cytosol] + Phosphate [cytosol] | several | - | WP_013487842.1 and WP_013487843.1 and WP_013489901.1 | -
NAt3_2: Sodium proton antiporter (H:NA is 2) | Sodium [cytosol] + 2 H+ [extracellular space] → 2 H+ [cytosol] + Sodium [extracellular space] | several | - | WP_013489967.1 | -
NH4tpp_1: Ammonia ireversible transport (periplasm) | H+ [periplasm] + Ammonium [periplasm] → H+ [cytosol] + Ammonium [cytosol] | several | - | WP_013488610.1 | -
NIabc: Nickel transport via ABC system | ATP [cytosol] + H2O [cytosol] + Nickel [extracellular space] → ADP [cytosol] + H+ [cytosol] + Nickel [cytosol] + Phosphate [cytosol] | several | 3.6.3.24 | - | -
OAO5t3pp: O-antigen unit (O5) translocase | H+ [periplasm] + Undecaprenyl diphosphate galactose-rhamnose-mannose-abequose-acetyl [cytosol] → H+ [cytosol] + Undecaprenyl diphosphate galactose-rhamnose-mannose-abequose-acetyl [periplasm] | several | - | - | -
OAO5t3ex: O-antigen unit (O5) translocase | Undecaprenyl diphosphate galactose-rhamnose-mannose-abequose-acetyl [periplasm] → Undecaprenyl diphosphate galactose-rhamnose-mannose-abequose-acetyl [extracellular space] | several | - | - | -
OCDCAt2pp: Octadecanoate transport via proton symport | H+ [periplasm] + Octadecanoate (n-C18:0) [periplasm] → H+ [cytosol] + Octadecanoate (n-C18:0) [cytosol] | several | - | - | -
OCDCEAt2pp: Octadecenoate transport via proton symport | H+ [periplasm] + Octadecenoate (n-C18:1) [periplasm] → H+ [cytosol] + Octadecenoate (n-C18:1) [cytosol] | several | - | - | -
PHEt2r: L phenylalanine reversible transport via proton symport | H+ [extracellular space] + L-Phenylalanine [extracellular space] ⇌ H+ [cytosol] + L-Phenylalanine [cytosol] | several | - | WP_013488623.1 | -
PIabc: Phosphate transport via ABC system | ATP [cytosol] + H2O [cytosol] + Phosphate [extracellular space] → ADP [cytosol] + H+ [cytosol] + 2 Phosphate [cytosol] | several | 3.6.3.27 | WP_013489602.1 and WP_013489603.1 and WP_013489604.1 and WP_013489605.1 | -
PIt7: Phosphate transport in/out via three Na+ symporter | 3 Sodium [extracellular space] + Phosphate [extracellular space] → 3 Sodium [cytosol] + Phosphate [cytosol] | several | - | WP_013488194.1 or WP_013488245.1 | -
PROabc: L-proline transport via ABC system | ATP [cytosol] + H2O [cytosol] + L-Proline [extracellular space] → ADP [cytosol] + H+ [cytosol] + Phosphate [cytosol] + L-Proline [cytosol] | several | - | WP_013486949.1 and WP_013486950.1 and WP_013489586.1 | -
RAFFINt2: Raffinose transport in via proton symport | H+ [extracellular space] + Raffinose [extracellular space] → H+ [cytosol] + Raffinose [cytosol] | several | - | - | -
SO4t2: Sulfate transport in via proton symport | H+ [extracellular space] + Sulfate [extracellular space] → H+ [cytosol] + Sulfate [cytosol] | several | - | WP_013486920.1 or WP_013487924.1 or WP_013489928.1 | -
St: Sulfur diffusion | Sulfur [extracellular space] ⇌ Sulfur [cytosol] | several | - | none (spontaneous) | -
THMDt2: Thymidine transport in via proton symport | H+ [extracellular space] + Thymidine [extracellular space] → H+ [cytosol] + Thymidine [cytosol] | several | - | WP_013487220.1 | -
THMt6: Thymine transport inout via proton symport | H+ [extracellular space] + Thymine [extracellular space] ⇌ H+ [cytosol] + Thymine [cytosol] | several | - | - | -
TRPt2r: L tryptophan reversible transport via proton symport | H+ [extracellular space] + L-Tryptophan [extracellular space] ⇌ H+ [cytosol] + L-Tryptophan [cytosol] | several | - | WP_013488623.1 | -
TTDCAt2pp: Tetradecanoate transport via proton symport | H+ [periplasm] + Tetradecanoate (n-C14:0) [periplasm] → H+ [cytosol] + Tetradecanoate (n-C14:0) [cytosol] | several | - | - | -
TYRt2r: L tyrosine reversible transport via proton symport | H+ [extracellular space] + L-Tyrosine [extracellular space] ⇌ H+ [cytosol] + L-Tyrosine [cytosol] | several | - | WP_013488623.1 | -
URAt2: Uracil transport in via proton symport | H+ [extracellular space] + Uracil [extracellular space] → H+ [cytosol] + Uracil [cytosol] | several | - | WP_013489162.1 | -
VALt2r: L valine reversible transport via proton symport | H+ [extracellular space] + L-Valine [extracellular space] ⇌ H+ [cytosol] + L-Valine [cytosol] | several | - | WP_013489829.1 | -
XYL3abc: Xylotriose ABC transport | ATP [cytosol] + H2O [cytosol] + Xylotriose [extracellular space] → ADP [cytosol] + H+ [cytosol] + Phosphate [cytosol] + Xylotriose [cytosol] | several | - | - | -
XYLabc: D-xylose transport via ABC system | ATP [cytosol] + H2O [cytosol] + D-Xylose [extracellular space] → ADP [cytosol] + H+ [cytosol] + Phosphate [cytosol] + D-Xylose [cytosol] | several | - | WP_013487098.1 and WP_013487815.1 and WP_013487816.1 | -
XYLANabc: Oligo-xylan ABC transport | ATP [cytosol] + H2O [cytosol] + Xylan (4 backbone units, 1 glcur side chain) [extracellular space] → ADP [cytosol] + H+ [cytosol] + Phosphate [cytosol] + Xylan (4 backbone units, 1 glcur side chain) [cytosol] | several | - | - | -
XYLBabc: Xylobiose ABC transport | ATP [cytosol] + H2O [cytosol] + Xylobiose [extracellular space] → ADP [cytosol] + H+ [cytosol] + Phosphate [cytosol] + Xylobiose [cytosol] | several | - | - | -
NO2t2r: Nitrite transport in via proton symport, reversible | H+ [extracellular space] + Nitrite [extracellular space] ⇌ H+ [cytosol] + Nitrite [cytosol] | several | - | WP_013489368.1 | -
NO2t3: Nitrite transport out via proton antiport | Nitrite [cytosol] + H+ [extracellular space] → H+ [cytosol] + Nitrite [extracellular space] | several | - | WP_013489368.1 | -
ZN2t4: Zinc transport out via antiport | Zinc [cytosol] + H+ [extracellular space] + Potassium [extracellular space] → H+ [cytosol] + Potassium [cytosol] + Zinc [extracellular space] | several | - | WP_013490561.1 | -
ZNabc: Zinc transport via ABC system | ATP [cytosol] + H2O [cytosol] + Zinc [extracellular space] → ADP [cytosol] + H+ [cytosol] + Phosphate [cytosol] + Zinc [cytosol] | several | 3.6.3.5 | WP_013488338.1 or (WP_013488232.1 and WP_013488233.1) | -